CTP biosynthesis via salvage pathway in Verticillium longisporum

Class: Pyrimidine metabolism. Proteins placed by automatic annotation (unreviewed entries).

Sub-pathway: CTP from cytidine
Step 1 of 3: uridine/cytidine kinase (EC 2.7.1.48). Genes: BN1708_018415 (A0A0G4M6Y9)
  cytidine + ATP = CMP + ADP + H(+) [RHEA:24674]
  uridine + ATP = UMP + ADP + H(+) [RHEA:16825]
